One subsystem of Hypericibacter-adhaerens (paromita98/RECONSTRUCTION-OF-GENOME-SCALE-METABOLIC-MODEL), a genome-scale metabolic model of Hypericibacter adhaerens: 9 reactions.

- S-Adenosyl-L-methionine + Catechol <=> H+ + S-Adenosyl-homocysteine + Guaiacol in the cytosol. S-Adenosyl-L-methionine:catechol O-methyltransferase (EC 2.1.1.6), no gene assigned.
- S-Adenosyl-L-methionine + Arterenol <=> H+ + S-Adenosyl-homocysteine + L-Normetanephrine in the cytosol. S-Adenosyl-L-methionine:catechol O-methyltransferase (EC 2.1.1.6), no gene assigned.
- S-Adenosyl-L-methionine + L-Adrenaline <=> H+ + S-Adenosyl-homocysteine + L-Metanephrine in the cytosol. S-Adenosyl-L-methionine:catechol O-methyltransferase (EC 2.1.1.6), no gene assigned.
- S-Adenosyl-L-methionine + Homoprotocatechuate <=> H+ + S-Adenosyl-homocysteine + Homovanillate in the cytosol. S-Adenosyl-L-methionine:catechol O-methyltransferase (EC 2.1.1.6), no gene assigned.
- S-Adenosyl-L-methionine + Dopamine <=> H+ + S-Adenosyl-homocysteine + 3-Methoxytyramine in the cytosol. S-Adenosyl-L-methionine:catechol O-methyltransferase (EC 2.1.1.6), no gene assigned.
- S-Adenosyl-L-methionine + 2-Hydroxyestrone <=> H+ + S-Adenosyl-homocysteine + 2-Methoxyestrone in the cytosol. S-adenosyl-L-methionine:2-Hydroxyestrone O-methyltransferase (EC 2.1.1.6), no gene assigned.
- S-Adenosyl-L-methionine + 2-OH-Estradiol <=> H+ + S-Adenosyl-homocysteine + 2-Methoxyestradiol-17beta in the cytosol. rxn03260 (EC 2.1.1.6), no gene assigned.
- S-Adenosyl-L-methionine + 3,4-Dihydroxyphenylethyleneglycol <=> H+ + S-Adenosyl-homocysteine + 3-Methoxy-4-hydroxyphenylethyleneglycol in the cytosol. S-Adenosyl-L-methionine:catechol O-methyltransferase (EC 2.1.1.6), no gene assigned.
- S-Adenosyl-L-methionine + Dihydroxymandelic acid <=> H+ + S-Adenosyl-homocysteine + Vanillylmandelic acid in the cytosol. S-Adenosyl-L-methionine:catechol O-methyltransferase (EC 2.1.1.6), no gene assigned.

Subsystem: 3,5-dimethoxytoluene biosynthesis